Solute transport > carrier-mediated transport > APC superfamily
Olea europaea, MapMan bin assignment (PLAZA 5.0)

Identifier: 24.2.3
Parent bin: Solute transport > carrier-mediated transport
Child terms with annotated genes: Solute transport > carrier-mediated transport > APC superfamily > SulP family (19); Solute transport > carrier-mediated transport > APC superfamily > metal cation transporter (NRAMP) (9); Solute transport > carrier-mediated transport > APC superfamily > potassium cation transporter (HAK/KUP/KT) (22); Solute transport > carrier-mediated transport > APC superfamily > NCS-2 family (21); Solute transport > carrier-mediated transport > APC superfamily > AAAP family (67); Solute transport > carrier-mediated transport > APC superfamily > APC family (20); Solute transport > carrier-mediated transport > APC superfamily > borate transporter (BOR) (10); Solute transport > carrier-mediated transport > APC superfamily > proton:urea symporter (DUR) (2); Solute transport > carrier-mediated transport > APC superfamily > aromatic amino acid transporter (HAAAP) (2); Solute transport > carrier-mediated transport > APC superfamily > cation:chloride co-transporter (CCC) (1)

Solute transport > carrier-mediated transport > APC superfamily > SulP family (19):
- Oeu000236.2
- Oeu001147.3
- Oeu003379.1
- Oeu005856.4
- Oeu005857.1
- Oeu018404.1
- Oeu019540.1
- Oeu025386.2
- Oeu025629.1
- Oeu025630.1
- Oeu025761.2
- Oeu029461.1
- Oeu030704.1
- Oeu043631.1
- Oeu045169.1
- Oeu046385.1
- Oeu057392.2
- Oeu057393.2
- Oeu063606.1

Solute transport > carrier-mediated transport > APC superfamily > metal cation transporter (NRAMP) (9):
Oeu013274.1, Oeu021880.1, Oeu022065.2, Oeu044312.3, Oeu022064.1, Oeu011607.1, Oeu002137.1, Oeu004330.1, Oeu059455.1

Solute transport > carrier-mediated transport > APC superfamily > potassium cation transporter (HAK/KUP/KT) (22):
Oeu001674.1, Oeu001745.1, Oeu001747.1, Oeu019226.1, Oeu025433.1, Oeu025434.2, Oeu030639.1, Oeu037112.1, Oeu039474.1, Oeu041457.2, Oeu042641.1, Oeu043138.1, Oeu044159.1, Oeu046702.1, Oeu046703.1, Oeu047358.1, Oeu050304.1, Oeu051871.1, Oeu060609.1, Oeu062908.1, Oeu064439.1, Oeu064440.1

Solute transport > carrier-mediated transport > APC superfamily > NCS-2 family (21):
Oeu005673.1, Oeu010655.2, Oeu013799.1, Oeu014505.2, Oeu016353.1, Oeu020110.1, Oeu020548.1, Oeu022172.1, Oeu024673.1, Oeu024674.1, Oeu031123.1, Oeu033641.1, Oeu036028.1, Oeu036531.1, Oeu039486.1, Oeu041579.1, Oeu041758.1, Oeu042235.2, Oeu044158.1, Oeu044607.1, Oeu062723.1

Solute transport > carrier-mediated transport > APC superfamily > AAAP family (67):
Oeu000750.1, Oeu000807.1, Oeu001534.1, Oeu004533.2, Oeu004597.1, Oeu006162.1, Oeu006274.1, Oeu006374.4, Oeu006375.1, Oeu008314.1, Oeu011023.1, Oeu011321.1, Oeu011857.1, Oeu015023.1, Oeu015082.1, Oeu015525.1, Oeu015546.1, Oeu016853.1, Oeu016883.1, Oeu020037.1, Oeu021882.1, Oeu022014.1, Oeu024622.1, Oeu025798.2, Oeu026259.1,
Oeu029663.1, Oeu032661.1, Oeu032841.1, Oeu033603.1, Oeu034472.2, Oeu035696.1, Oeu035819.2, Oeu037864.1, Oeu038580.1, Oeu038667.1, Oeu038984.1, Oeu039775.1, Oeu040403.1, Oeu040618.1, Oeu041726.1, Oeu042042.1, Oeu043146.1, Oeu043147.1, Oeu045076.2, Oeu045732.1, Oeu046635.3, Oeu050429.1, Oeu050891.1, Oeu050897.1, Oeu051955.1,
Oeu051958.1, Oeu051967.1, Oeu054170.1, Oeu054434.1, Oeu055171.1, Oeu055821.2, Oeu057918.1, Oeu057919.1, Oeu058763.1, Oeu059343.2, Oeu059844.1, Oeu059845.1, Oeu062676.1, Oeu062677.1, Oeu062678.1, Oeu062679.1, Oeu063290.1

Solute transport > carrier-mediated transport > APC superfamily > APC family (20):
- Oeu041098.1
- Oeu058890.1
- Oeu033286.1
- Oeu061371.1
- Oeu042322.2
- Oeu045102.5
- Oeu045101.2
- Oeu029772.1
- Oeu057764.1
- Oeu060299.1
- Oeu058473.1
- Oeu060300.1
- Oeu009147.1
- Oeu033989.1
- Oeu001305.1
- Oeu015185.1
- Oeu043318.1
- Oeu044202.1
- Oeu028960.1
- Oeu013691.1

Solute transport > carrier-mediated transport > APC superfamily > borate transporter (BOR) (10):
Oeu052302.1, Oeu032499.2, Oeu016396.1, Oeu009098.1, Oeu020522.2, Oeu045198.1, Oeu030199.1, Oeu020093.1, Oeu057352.1, Oeu014663.1

Solute transport > carrier-mediated transport > APC superfamily > proton:urea symporter (DUR) (2):
- Oeu046797.1
- Oeu046798.1

Solute transport > carrier-mediated transport > APC superfamily > aromatic amino acid transporter (HAAAP) (2):
Oeu025946.1, Oeu027482.2

Solute transport > carrier-mediated transport > APC superfamily > cation:chloride co-transporter (CCC) (1):
- Oeu015186.1
